# Monobactam biosynthesis - Klebsiella pasteurii
KEGG pathway kpas00261
Organism: Klebsiella pasteurii (Prokaryotes > Bacteria > Enterobacteria > Klebsiella)
The steps and any description are KEGG's general ones. This genome's genes are matched to them by orthology.
Class: Metabolism > Biosynthesis of other secondary metabolites

Monobactams are beta-lactam antibiotics containing a monocyclic beta-lactam nucleus, which is structurally different from penicillin and cephalosporin core structures with another fused ring. This diagram shows biosynthesis of nocardicin A, a naturally occurring monobactam, via the pentapeptide formed by condensation of L-4-hydroxyphenylglycine (L-pHPG), L-arginine and L-serine. Other naturally occurring monobactams are also shown but the biosynthetic pathway is not yet fully characterized. Sulfazecin and other 3-aminomonobactamic acid derivatives are derived from serine or threonine, and tabtoxinine-beta-lactam is a phytotoxin. Aztreonam, a synthetic monobactam originally isolated as SQ 26,180 from Chromobacterium violaceum, is the first clinically used monobactam.

Reactions:
  L-Aspartate => 4-Phospho-L-aspartate. ATP + L-Aspartate <=> ADP + 4-Phospho-L-aspartate (R00480, EC 2.7.2.4). Catalysed by aspartate kinase: lysC (LUW96_08315); bifunctional aspartokinase / homoserine dehydrogenase 1: thrA (LUW96_10695); bifunctional aspartokinase / homoserine dehydrogenase 2: LUW96_07230.
  Sulfate => Adenylyl sulfate. ATP + Sulfate <=> Diphosphate + Adenylyl sulfate (R00529, EC 2.7.7.4). Catalysed by sulfate adenylyltransferase subunit 1: cysN (LUW96_01165); sulfate adenylyltransferase subunit 2: cysD (LUW96_01170).
  Pyruvate + L-Aspartate 4-semialdehyde => (2S,4S)-4-Hydroxy-2,3,4,5-tetrahydrodipicolinate. L-Aspartate 4-semialdehyde + Pyruvate <=> (2S,4S)-4-Hydroxy-2,3,4,5-tetrahydrodipicolinate + H2O (R10147, EC 4.3.3.7). Catalysed by 4-hydroxy-tetrahydrodipicolinate synthase: LUW96_12160, LUW96_17060, LUW96_21965, LUW96_24705, dapA (LUW96_27760).
  (2S,4S)-4-Hydroxy-2,3,4,5-tetrahydrodipicolinate => 2,3,4,5-Tetrahydrodipicolinate. 2,3,4,5-Tetrahydrodipicolinate + NAD+ + H2O <=> (2S,4S)-4-Hydroxy-2,3,4,5-tetrahydrodipicolinate + NADH + H+ (R04198, EC 1.17.1.8). Catalysed by 4-hydroxy-tetrahydrodipicolinate reductase: dapB (LUW96_10925).
  (2S,4S)-4-Hydroxy-2,3,4,5-tetrahydrodipicolinate => 2,3,4,5-Tetrahydrodipicolinate. 2,3,4,5-Tetrahydrodipicolinate + NADP+ + H2O <=> (2S,4S)-4-Hydroxy-2,3,4,5-tetrahydrodipicolinate + NADPH + H+ (R04199, EC 1.17.1.8). Catalysed by 4-hydroxy-tetrahydrodipicolinate reductase: dapB.

Other genes on the map:
  asd (LUW96_04765): aspartate-semialdehyde dehydrogenase [K00133; EC 1.2.1.11]
